MapMan bin: Cellular respiration > oxidative phosphorylation > NADH dehydrogenase complex > non-core modules > alpha subcomplex > component NDUFA7
Species: Prasinoderma coloniale
Database: MapMan bin assignment (PLAZA 5.0)
Identifier: 2.4.1.4.1.6
Parent bin: Cellular respiration > oxidative phosphorylation > NADH dehydrogenase complex > non-core modules > alpha subcomplex

Genes assigned to this bin (1):
- PRCOL_00003291
